Fe-Mo cofactor biosynthesis in Clostridium estertheticum

Class: Cofactor biosynthesis. Proteins placed by automatic annotation (unreviewed entries).

Other members. Genes: A7L45_06270 (A0A1J0GEA8), A7L45_06275 (A0A1J0GEE7)
